Organism: Solanum tuberosum
Source: MapMan bin assignment (Mercator4 v7, UniTato)

Genes assigned to this bin (7):
Soltu.DM.01G030370, Soltu.DM.01G031440, Soltu.DM.03G014220, Soltu.DM.09G019770, Soltu.DM.07G018010, Soltu.DM.01G038550, Soltu.DM.01G038520

MapMan bin: Cell division > cell cycle organisation > cell cycle control > CYCLIN regulatory protein activities > regulatory protein *(CYCP/CYCU)
Identifier: 12.2.1.1.7
Parent bin: Cell division > cell cycle organisation > cell cycle control > CYCLIN regulatory protein activities
